Organism: Candidatus Entotheonella factor. Proteins placed by automatic annotation (unreviewed entries).

Sub-pathway: N-formimidoyl-L-glutamate from L-histidine
Step 1 of 3: histidine ammonia-lyase (EC 4.3.1.3). Genes: ETSY1_19955 (W4LLD2)
  L-histidine = trans-urocanate + NH4(+) [RHEA:21232]
Step 2 of 3: urocanate hydratase (EC 4.2.1.49). Genes: hutU (ETSY1_37115, W4L7P3)
  4-imidazolone-5-propanoate = trans-urocanate + H2O [RHEA:13101]

Pathway: L-histidine degradation into L-glutamate (amino-acid degradation) in Candidatus Entotheonella factor.
